AALP_AA5G023700 targets
Arabis alpina, PlantRegMap

Method: promoter scan with the factor's binding motif, no further support

Genes with the motif in their promoter (262):
AALP_AA8G427300 AALP_AA1G335700 AALP_AA1G209400 AALP_AA4G237900 AALP_AA1G017300 AALP_AA8G314500 AALP_AA2G244700 AALP_AA2G042500 AALP_AAs56912U000400 AALP_AA4G189300 AALP_AA2G069700 AALP_AAs52045U000200 AALP_AA3G039400 AALP_AA7G007600 AALP_AA8G083100 AALP_AA5G072100 AALP_AA8G461000 AALP_AAs57819U000300 AALP_AA3G349800 AALP_AA3G152800 AALP_AA6G182800 AALP_AA5G224500 AALP_AA5G206000 AALP_AA4G065100 AALP_AA6G150700
AALP_AA3G237500 AALP_AA8G224800 AALP_AA6G244900 AALP_AA6G191800 AALP_AA1G078300 AALP_AA5G003700 AALP_AAs60325U000100 AALP_AA4G025800 AALP_AA6G284700 AALP_AA8G128700 AALP_AA7G082600 AALP_AA1G311600 AALP_AA8G246300 AALP_AA4G016700 AALP_AA6G224600 AALP_AA6G214000 AALP_AA3G301600 AALP_AA8G258500 AALP_AA2G259900 AALP_AAs55729U000100 AALP_AA5G172900 AALP_AA8G274500 AALP_AA5G113600 AALP_AA4G178600 AALP_AA1G096100
AALP_AA7G072900 AALP_AA3G150300 AALP_AAs48319U000100 AALP_AA3G102700 AALP_AA6G359800 AALP_AA7G261300 AALP_AA3G203000 AALP_AA7G143900 AALP_AAs73299U000200 AALP_AA3G298900 AALP_AA1G164400 AALP_AA2G101900 AALP_AA6G336700 AALP_AA4G186000 AALP_AA8G511500 AALP_AA6G147000 AALP_AA6G268600 AALP_AA4G083000 AALP_AA1G153300 AALP_AA3G214100 AALP_AA6G125500 AALP_AA3G241000 AALP_AA5G061500 AALP_AA8G129100 AALP_AA1G089400
AALP_AA5G100300 AALP_AA3G325200 AALP_AA1G004400 AALP_AA3G087500 AALP_AA7G074000 AALP_AA1G260100 AALP_AA6G038800 AALP_AA5G153700 AALP_AA4G112200 AALP_AA3G179300 AALP_AA4G127500 AALP_AA2G067500 AALP_AA2G036800 AALP_AA3G176900 AALP_AA6G156700 AALP_AA5G194000 AALP_AA7G136800 AALP_AA3G035200 AALP_AA7G242200 AALP_AA6G264200 AALP_AA1G100000 AALP_AA4G112500 AALP_AA2G153900 AALP_AA3G035300 AALP_AAs42506U000100
AALP_AA8G017100 AALP_AA8G329300 AALP_AA3G335200 AALP_AA1G335300 AALP_AA5G253200 AALP_AA3G346400 AALP_AAs49271U000300 AALP_AA5G050000 AALP_AA4G103600 AALP_AA1G259200 AALP_AA1G163800 AALP_AA7G206100 AALP_AA6G206700 AALP_AA5G268800 AALP_AA6G274500 AALP_AA7G034400 AALP_AA6G011300 AALP_AA3G003900 AALP_AA4G044000 AALP_AA7G131200 AALP_AA8G310200 AALP_AA3G356200 AALP_AA1G004300 AALP_AA3G312200 AALP_AA6G032300
AALP_AA3G319100 AALP_AA5G021400 AALP_AA2G127700 AALP_AA3G029500 AALP_AA5G268900 AALP_AA3G107800 AALP_AA1G334700 AALP_AAs70139U000100 AALP_AA1G185700 AALP_AA2G213500 AALP_AA2G216200 AALP_AAs65172U000100 AALP_AA4G208600 AALP_AAs63622U000100 AALP_AA7G195600 AALP_AA5G079300 AALP_AA6G251700 AALP_AA4G102200 AALP_AA8G437400 AALP_AA2G153500 AALP_AA2G165400 AALP_AA8G173100 AALP_AA5G148600 AALP_AA3G319500 AALP_AA6G028100
AALP_AA4G179100 AALP_AA8G487100 AALP_AA7G270100 AALP_AA3G371700 AALP_AAs65400U000200 AALP_AAs42393U000300 AALP_AA4G053500 AALP_AA6G250200 AALP_AA8G445100 AALP_AA1G178300 AALP_AA6G121500 AALP_AA3G288900 AALP_AAs64569U000200 AALP_AA2G001400 AALP_AA5G249800 AALP_AA3G184900 AALP_AA4G029700 AALP_AA1G236600 AALP_AA8G155000 AALP_AA1G205700 AALP_AA7G044500 AALP_AA8G093000 AALP_AA6G249600 AALP_AA1G194400 AALP_AAs46876U000100
AALP_AA3G102300 AALP_AA8G256600 AALP_AA3G371800 AALP_AA8G403600 AALP_AA1G153400 AALP_AA8G306200 AALP_AA2G212300 AALP_AAs70484U000200 AALP_AA6G130300 AALP_AA5G087100 AALP_AA3G079500 AALP_AA1G326000 AALP_AA8G295700 AALP_AAs67613U000200 AALP_AA4G021600 AALP_AA4G078300 AALP_AA4G204200 AALP_AA4G044500 AALP_AAs61285U000100 AALP_AA5G156300 AALP_AAs50422U000200 AALP_AA5G285700 AALP_AA2G228100 AALP_AA2G031000 AALP_AAs62281U000100
AALP_AA3G185000 AALP_AA7G198400 AALP_AA8G001900 AALP_AA8G115200 AALP_AA5G284000 AALP_AA4G234500 AALP_AA6G172300 AALP_AA8G430600 AALP_AA5G100400 AALP_AA8G394400 AALP_AA3G307300 AALP_AA1G140000 AALP_AA1G000800 AALP_AA8G262000 AALP_AA2G196600 AALP_AA8G313800 AALP_AA8G406400 AALP_AA5G181500 AALP_AA7G260600 AALP_AA6G293100 AALP_AA6G050900 AALP_AA4G035200 AALP_AA4G054800 AALP_AA8G303000 AALP_AAs46213U000300
AALP_AA8G237000 AALP_AA8G364800 AALP_AAs71925U000100 AALP_AA7G238100 AALP_AA5G106800 AALP_AA8G400900 AALP_AA1G206900 AALP_AA2G212200 AALP_AA2G244800 AALP_AA5G176700 AALP_AA6G351600 AALP_AA6G118600 AALP_AA6G112300 AALP_AA1G002500 AALP_AA6G200700 AALP_AA6G318900 AALP_AA6G039700 AALP_AA2G047300 AALP_AA4G257000 AALP_AA5G190600 AALP_AA4G240100 AALP_AA8G265300 AALP_AA4G059700 AALP_AA4G143100 AALP_AA8G119300
AALP_AAs68076U000200 AALP_AA1G348300 AALP_AAs65438U000100 AALP_AAs64007U000300 AALP_AA6G296300 AALP_AA8G315500 AALP_AA5G074600 AALP_AA8G111800 AALP_AA1G340800 AALP_AA1G163500 AALP_AA2G098600 AALP_AA8G046700
